7-cyano-7-deazaguanine biosynthesis in Pseudarthrobacter enclensis

Class: Purine metabolism. Proteins placed by automatic annotation (unreviewed entries).

Member: 6-carboxytetrahydropterin synthase (EC 4.1.2.50). Genes: AS031_14330 (A0A0V8IGG8)
  7,8-dihydroneopterin 3'-triphosphate + H2O = 6-carboxy-5,6,7,8-tetrahydropterin + triphosphate + acetaldehyde + 2 H(+) [RHEA:27966]
